Cellular respiration > glycolysis > methylglyoxal degradation > hydroxy-acyl-glutathione hydrolase (GLX2)
Fragaria vesca, MapMan bin assignment (PLAZA 5.0)

Identifier: 2.1.2.2
Parent bin: Cellular respiration > glycolysis > methylglyoxal degradation

Genes assigned to this bin (2):
- FvH4_7g26250
- FvH4_3g41770
